# Carbohydrate metabolism > sucrose metabolism > translocation > sucrose transporter

Organism: Lactuca sativa
Source: MapMan bin assignment (PLAZA 5.0)

Genes assigned to this bin (2):
- Lsat_1_v5_gn_3_50960
- Lsat_1_v5_gn_8_52120

Identifier: 3.1.3.1
Parent bin: Carbohydrate metabolism > sucrose metabolism > translocation
